# Chromatin organisation > DNA methylation > RNA-directed DNA methylation (RdDM) pathway > RNA polymerase-V auxiliary factor (KTF1/SPT5L)

Organism: Fragaria vesca
Source: MapMan bin assignment (PLAZA 5.0)

Genes assigned to this bin (1):
- FvH4_7g18411

Identifier: 12.5.1.5
Parent bin: Chromatin organisation > DNA methylation > RNA-directed DNA methylation (RdDM) pathway
